One subsystem of EMBL GEMs Colwellia piezophila ATCC BAA 637, a genome-scale metabolic model of Colwellia piezophila ATCC BAA 637: 13 reactions and 10 genes.
The model file names no subsystems; reactions are grouped by the subsystem or pathway that their identifiers have in BiGG, VMH, KEGG or MetaCyc, so a group may be only a fragment of its pathway.

1. Tetrahydrodipicolinate acetyltransferase, EC 2.3.1.-, 2.3.1.89
   Acetyl-CoA + H2O + 2,3,4,5-Tetrahydrodipicolinate -> Coenzyme A + N Acetyl L 2 amino 6 oxopimelate  (cytosol)
   Genes: WP_019026213.1

2. Acetyl L L diaminopimelate aminotransferase
   L-Glutamate + N Acetyl L 2 amino 6 oxopimelate -> 2-Oxoglutarate + N6 Acetyl LL 2 6 diaminopimelate  (cytosol)
   Genes: WP_019027337.1

3. N6 acetyl LL 2 6 diaminoheptanedioate amidohydrolase
   H2O + N6 Acetyl LL 2 6 diaminopimelate <-> LL-2,6-Diaminoheptanedioate + Acetate  (cytosol)
   Genes: WP_019026506.1

4. Dihydroxy acid dehydratase  2 3 dihydroxy 3 methylpentanoate
   (R)-2,3-Dihydroxy-3-methylpentanoate -> H2O + R 2 Oxo 3 methylpentanoate  (cytosol)

5. Isoleucine dehydrogenase, EC 1.4.1.20, 1.4.1.9
   H2O + L-Isoleucine + Nicotinamide adenine dinucleotide <-> H+ + Nicotinamide adenine dinucleotide - reduced + Ammonium + R 2 Oxo 3 methylpentanoate  (cytosol)
   Genes: WP_019029130.1

6. Gamma glutamyltransferase, EC 3.4.19, 3.4.19.13
   Reduced glutathione + H2O <-> Cys-Gly + L-Glutamate  (extracellular space)
   Genes: WP_019027474.1

7. Imidazole glycerol 3 phosphate synthase, EC 2.4.2.-, 4.1.3.-, 4.3.2.
   L-Glutamine + 5-[(5-phospho-1-deoxyribulos-1-ylamino)methylideneamino]-1-(5-phosphoribosyl)imidazole-4-carboxamide -> 5-Amino-1-(5-Phospho-D-ribosyl)imidazole-4-carboxamide + D-erythro-1-(Imidazol-4-yl)glycerol 3-phosphate + L-Glutamate + 2 H+  (cytosol)
   Genes: WP_019026746.1

8. Histidinol phosphate transaminase, EC 2.6.1.9
   L-Glutamate + 3-(Imidazol-4-yl)-2-oxopropyl phosphate -> 2-Oxoglutarate + H+ + L-Histidinol phosphate  (cytosol)
   Genes: WP_019026747.1

9. Imidazolonepropionase, EC 3.5.2, 3.5.2.7
   H2O + 4-Imidazolone-5-propanoate -> N-Formimidoyl-L-glutamate  (cytosol)
   Genes: WP_083926994.1

10. Ornithine carbamoyltransferase, EC 2.1.3.3
   Carbamoyl phosphate + L Ornithine <-> L-Citrulline + H+ + Phosphate  (cytosol)
   Genes: WP_019029565.1

11. O succinylhomoserine lyase  methanethiol, EC 4.2.99.9
   O-Succinyl-L-homoserine + Methanethiol -> H+ + L-Methionine + Succinate  (cytosol)

12. L methionine S oxide reductase  H2O2
   Hydrogen peroxide + L-Methionine -> H2O + L Methionine S oxide  (cytosol)
   Genes: WP_019029769.1

13. L methionine S oxide reductase  trdrd, EC 1.8.4.13, 1.8.4.14
   Reduced thioredoxin + L Methionine S oxide -> H2O + L-Methionine + Oxidized thioredoxin  (cytosol)
   Genes: WP_019029769.1

Subsystem: Amino acids and related molecules